Pathway: DNA replication - Cereibacter azotoformans
KEGG pathway cazt03030
Organism: Cereibacter azotoformans (Prokaryotes > Bacteria > Alphaproteobacteria > Cereibacter)
Genes are placed on KEGG's reference pathway by orthology. The organism may not use every step.
Class: Genetic Information Processing > Replication and repair

Genes
- LV780_02210: DNA polymerase III subunit epsilon [K02342; EC 2.7.7.7]
- dnaQ (LV780_14675): DNA polymerase III subunit epsilon [K02342; EC 2.7.7.7]
- dnaE (LV780_15925): DNA polymerase III subunit alpha [K02337; EC 2.7.7.7]
- LV780_02305: DNA polymerase III subunit gamma/tau [K02343; EC 2.7.7.7]
- LV780_02485: DNA polymerase III subunit delta' [K02341; EC 2.7.7.7]
- LV780_11945: DNA polymerase III subunit delta [K02340; EC 2.7.7.7]
- LV780_05255: DNA polymerase III subunit chi [K02339; EC 2.7.7.7]
- dnaN (LV780_00010): DNA polymerase III subunit beta [K02338; EC 2.7.7.7]
- LV780_01405: replicative DNA helicase [K02314; EC 5.6.2.3]
- dnaG (LV780_03485): DNA primase [K02316; EC 2.7.7.101]
- ssb (LV780_01945): single-stranded DNA-binding protein [K03111]
- rnhA (LV780_00625): ribonuclease HI [K03469; EC 3.1.26.4]
- LV780_00335: ribonuclease HII [K03470; EC 3.1.26.4]
- polA (LV780_00805): DNA polymerase I [K02335; EC 2.7.7.7]
- ligA (LV780_05435): NAD-dependent DNA ligase LigA [K01972; EC 6.5.1.2]
